Isopentenyl diphosphate biosynthesis via mevalonate pathway in Trichoderma harzianum CBS 226.95

Class: Isoprenoid biosynthesis. Proteins placed by automatic annotation (unreviewed entries).

Sub-pathway: isopentenyl diphosphate from (R)-mevalonate
Step 1 of 3: mevalonate kinase (EC 2.7.1.36). Genes: M431DRAFT_77627 (A0A2T4AL77)
  (R)-mevalonate + ATP = (R)-5-phosphomevalonate + ADP + H(+) [RHEA:17065]
Step 2 of 3: phosphomevalonate kinase (EC 2.7.4.2). Genes: M431DRAFT_502949 (A0A2T4AUS5)
  (R)-5-phosphomevalonate + ATP = (R)-5-diphosphomevalonate + ADP [RHEA:16341]
Step 3 of 3: diphosphomevalonate decarboxylase (EC 4.1.1.33). Genes: M431DRAFT_521499 (A0A2T4A8K0)
  (R)-5-diphosphomevalonate + ATP = isopentenyl diphosphate + ADP + CO2 + phosphate [RHEA:23732]

Not placed at a step:
Other members. Genes: M431DRAFT_526980 (A0A2T4AVI0)
